MapMan bin: Chromatin organisation > post-translational histone modification > histone acetylation > NuA4 histone acetyltransferase complex > Piccolo module > acetyltransferase component HAM
Species: Asparagus officinalis
Database: MapMan bin assignment (PLAZA 5.0)
Identifier: 12.3.1.1.1.3
Parent bin: Chromatin organisation > post-translational histone modification > histone acetylation > NuA4 histone acetyltransferase complex > Piccolo module

Genes assigned to this bin (1):
- evm.TU.AsparagusV1_03.1727.V1.1
